# Monobactam biosynthesis - Rhodovastum atsumiense
KEGG pathway rap00261
Organism: Rhodovastum atsumiense (Prokaryotes > Bacteria > Alphaproteobacteria > Rhodovastum)
Genes are placed on KEGG's reference pathway by orthology. The organism may not use every step.
Class: Metabolism > Biosynthesis of other secondary metabolites

[Reactions]
L-Aspartate => 4-Phospho-L-aspartate. ATP + L-Aspartate <=> ADP + 4-Phospho-L-aspartate (R00480, EC 2.7.2.4). Catalysed by aspartate kinase: lysC (RHOA_4902).
Sulfate => Adenylyl sulfate. ATP + Sulfate <=> Diphosphate + Adenylyl sulfate (R00529, EC 2.7.7.4). Catalysed by bifunctional enzyme CysN/CysC: RHOA_4194, nodQ (RHOA_5597); sulfate adenylyltransferase subunit 2: cysD (RHOA_4195), cysD (RHOA_5598).
Pyruvate + L-Aspartate 4-semialdehyde => (2S,4S)-4-Hydroxy-2,3,4,5-tetrahydrodipicolinate. L-Aspartate 4-semialdehyde + Pyruvate <=> (2S,4S)-4-Hydroxy-2,3,4,5-tetrahydrodipicolinate + H2O (R10147, EC 4.3.3.7). Catalysed by 4-hydroxy-tetrahydrodipicolinate synthase: RHOA_2606, RHOA_5136, RHOA_5155, dapA (RHOA_5702).
(2S,4S)-4-Hydroxy-2,3,4,5-tetrahydrodipicolinate => 2,3,4,5-Tetrahydrodipicolinate. 2,3,4,5-Tetrahydrodipicolinate + NAD+ + H2O <=> (2S,4S)-4-Hydroxy-2,3,4,5-tetrahydrodipicolinate + NADH + H+ (R04198, EC 1.17.1.8). Catalysed by 4-hydroxy-tetrahydrodipicolinate reductase: dapB (RHOA_2780).
(2S,4S)-4-Hydroxy-2,3,4,5-tetrahydrodipicolinate => 2,3,4,5-Tetrahydrodipicolinate. 2,3,4,5-Tetrahydrodipicolinate + NADP+ + H2O <=> (2S,4S)-4-Hydroxy-2,3,4,5-tetrahydrodipicolinate + NADPH + H+ (R04199, EC 1.17.1.8). Catalysed by 4-hydroxy-tetrahydrodipicolinate reductase: dapB.

[Other genes on the map]
asd (RHOA_3014): Aspartate-semialdehyde dehydrogenase [K00133; EC 1.2.1.11]
